AMP biosynthesis via de novo pathway in Porphyromonas cangingivalis

Class: Purine metabolism. Proteins placed by automatic annotation (unreviewed entries).

Sub-pathway: AMP from IMP
Step 1 of 2: adenylosuccinate synthase (EC 6.3.4.4). Genes: purA (HQ35_08880, A0A0A2EMP6)
  IMP + L-aspartate + GTP = N(6)-(1,2-dicarboxyethyl)-AMP + GDP + phosphate + 2 H(+) [RHEA:15753]
Step 2 of 2: adenylosuccinate lyase (EC 4.3.2.2). Genes: HQ35_03405 (A0A0A2EW69)
  (2S)-2-[5-amino-1-(5-phospho-beta-D-ribosyl)imidazole-4-carboxamido]succinate = 5-amino-1-(5-phospho-beta-D-ribosyl)imidazole-4-carboxamide + fumarate [RHEA:23920]
  N(6)-(1,2-dicarboxyethyl)-AMP = fumarate + AMP [RHEA:16853]
